Organism: Parapusillimonas granuli. Proteins placed by automatic annotation (unreviewed entries).

Sub-pathway: 2-hydroxy-3-oxobutyl phosphate from D-ribulose 5-phosphate
Step 1 of 1: 3,4-dihydroxy-2-butanone-4-phosphate synthase (EC 4.1.99.12). Genes: ribB (H0A72_15405, A0A853FX84)
  D-ribulose 5-phosphate = (2S)-2-hydroxy-3-oxobutyl phosphate + formate + H(+) [RHEA:18457]

Sub-pathway: 5-amino-6-(D-ribitylamino)uracil from GTP
Step 1 of 4: GTP cyclohydrolase II (EC 3.5.4.25). Genes: ribA (H0A72_12360, A0A853FZS9)
  GTP + 4 H2O = 2,5-diamino-6-hydroxy-4-(5-phosphoribosylamino)-pyrimidine + formate + 2 phosphate + 3 H(+) [RHEA:23704]
Step 2 of 4: diaminohydroxyphosphoribosylaminopyrimidine deaminase (EC 3.5.4.26); 5-amino-6-(5-phosphoribosylamino)uracil reductase (EC 1.1.1.193). Genes: ribD (H0A72_16075, A0A853FXT4)
  2,5-diamino-6-hydroxy-4-(5-phosphoribosylamino)-pyrimidine + H2O + H(+) = 5-amino-6-(5-phospho-D-ribosylamino)uracil + NH4(+) [RHEA:21868]
  5-amino-6-(5-phospho-D-ribitylamino)uracil + NADP(+) = 5-amino-6-(5-phospho-D-ribosylamino)uracil + NADPH + H(+) [RHEA:17845]

Sub-pathway: riboflavin from 2-hydroxy-3-oxobutyl phosphate and 5-amino-6-(D-ribitylamino)uracil
Step 1 of 2: 6,7-dimethyl-8-ribityllumazine synthase (EC 2.5.1.78). Genes: ribH (H0A72_15400, A0A853G1F3)
  (2S)-2-hydroxy-3-oxobutyl phosphate + 5-amino-6-(D-ribitylamino)uracil = 6,7-dimethyl-8-(1-D-ribityl)lumazine + phosphate + 2 H2O + H(+) [RHEA:26152]

Pathway: riboflavin biosynthesis (cofactor biosynthesis) in Parapusillimonas granuli.
